Secondary metabolism > terpenoids > methylerythritol phosphate (MEP) pathway > 4-hydroxy-3-methylbut-2-enyl diphosphate synthase
Arabidopsis thaliana, MapMan bin assignment (MapMan store resource 532)

Identifier: 9.1.2.7
Parent bin: Secondary metabolism > terpenoids > methylerythritol phosphate (MEP) pathway

Genes assigned to this bin (1):
- HDS (4-hydroxy-3-methylbut-2-enyl diphosphate synthase)
